UDP-alpha-D-xylose biosynthesis in Hymenobacter daecheongensis DSM 21074

Class: Nucleotide-sugar biosynthesis. Proteins placed by automatic annotation (unreviewed entries).

Other members. Genes: SAMN02745146_2260 (A0A1M6GH60)
